# Purine metabolism - Claveliimonas bilis
KEGG pathway cbil00230
Organism: Claveliimonas bilis (Prokaryotes > Bacteria > Clostridia > Claveliimonas)
The steps and any description are KEGG's general ones. This genome's genes are matched to them by orthology.
Class: Metabolism > Nucleotide metabolism

## De novo purine biosynthesis, PRPP + glutamine => IMP (module M00048, partly present)
Step 1: 5-Phospho-alpha-D-ribose 1-diphosphate + L-Glutamine => 5-Phosphoribosylamine. 5-Phosphoribosylamine + Diphosphate + L-Glutamate <=> L-Glutamine + 5-Phospho-alpha-D-ribose 1-diphosphate + H2O (R01072, EC 2.4.2.14). Catalysed by amidophosphoribosyltransferase: EUBC25_02130, EUBC25_05260.
Step 2: 5-Phosphoribosylamine => 5'-Phosphoribosylglycinamide. ATP + 5-Phosphoribosylamine + Glycine <=> ADP + Orthophosphate + 5'-Phosphoribosylglycinamide (R04144, EC 6.3.4.13). Catalysed by phosphoribosylamine---glycine ligase: purD (EUBC25_18700).
Step 3: 5'-Phosphoribosylglycinamide => 5'-Phosphoribosyl-N-formylglycinamide. 10-Formyltetrahydrofolate + 5'-Phosphoribosylglycinamide <=> Tetrahydrofolate + 5'-Phosphoribosyl-N-formylglycinamide (R04325, EC 2.1.2.2). Catalysed by phosphoribosylglycinamide formyltransferase 1: PurN (EUBC25_18690).
Step 4: 5'-Phosphoribosyl-N-formylglycinamide => 2-(Formamido)-N1-(5'-phosphoribosyl)acetamidine. ATP + 5'-Phosphoribosyl-N-formylglycinamide + L-Glutamine + H2O <=> ADP + Orthophosphate + 2-(Formamido)-N1-(5'-phosphoribosyl)acetamidine + L-Glutamate (R04463, EC 6.3.5.3). Catalysed by phosphoribosylformylglycinamidine synthase: purQ_purL (EUBC25_02500).
Step 5: 2-(Formamido)-N1-(5'-phosphoribosyl)acetamidine => Aminoimidazole ribotide. ATP + 2-(Formamido)-N1-(5'-phosphoribosyl)acetamidine <=> ADP + Orthophosphate + Aminoimidazole ribotide (R04208, EC 6.3.3.1). Catalysed by phosphoribosylformylglycinamidine cyclo-ligase: purM (EUBC25_18680).
Step 6: Aminoimidazole ribotide => 5-Carboxyamino-1-(5-phospho-D-ribosyl)imidazole. Reaction R07404. No gene is listed for this step.
Step 7: 5-Carboxyamino-1-(5-phospho-D-ribosyl)imidazole <=> 1-(5-Phospho-D-ribosyl)-5-amino-4-imidazolecarboxylate (R07405, EC 5.4.99.18). Catalysed by 5-(carboxyamino)imidazole ribonucleotide mutase: purE (EUBC25_18670).
Step 8: 1-(5-Phospho-D-ribosyl)-5-amino-4-imidazolecarboxylate <=> 1-(5'-Phosphoribosyl)-5-amino-4-(N-succinocarboxamide)-imidazole. ATP + 1-(5-Phospho-D-ribosyl)-5-amino-4-imidazolecarboxylate + L-Aspartate <=> ADP + Orthophosphate + 1-(5'-Phosphoribosyl)-5-amino-4-(N-succinocarboxamide)-imidazole (R04591, EC 6.3.2.6). Catalysed by phosphoribosylaminoimidazole-succinocarboxamide synthase: purC (EUBC25_02140).
Step 9: 1-(5'-Phosphoribosyl)-5-amino-4-(N-succinocarboxamide)-imidazole <=> 1-(5'-Phosphoribosyl)-5-amino-4-imidazolecarboxamide. 1-(5'-Phosphoribosyl)-5-amino-4-(N-succinocarboxamide)-imidazole <=> Fumarate + 1-(5'-Phosphoribosyl)-5-amino-4-imidazolecarboxamide (R04559, EC 4.3.2.2). Catalysed by adenylosuccinate lyase: EUBC25_02120.
Step 10: 1-(5'-Phosphoribosyl)-5-amino-4-imidazolecarboxamide => 1-(5'-Phosphoribosyl)-5-formamido-4-imidazolecarboxamide. 10-Formyltetrahydrofolate + 1-(5'-Phosphoribosyl)-5-amino-4-imidazolecarboxamide <=> Tetrahydrofolate + 1-(5'-Phosphoribosyl)-5-formamido-4-imidazolecarboxamide (R04560, EC 2.1.2.3). Catalysed by phosphoribosylaminoimidazolecarboxamide formyltransferase / IMP cyclohydrolase: EUBC25_18070.
Step 11: 1-(5'-Phosphoribosyl)-5-formamido-4-imidazolecarboxamide <=> IMP. IMP + H2O <=> 1-(5'-Phosphoribosyl)-5-formamido-4-imidazolecarboxamide (R01127, EC 3.5.4.10). Catalysed by phosphoribosylaminoimidazolecarboxamide formyltransferase / IMP cyclohydrolase: EUBC25_18070; IMP cyclohydrolase: EUBC25_18060.

## Guanine ribonucleotide biosynthesis, IMP => GDP,GTP (module M00050, partly present)
Step 1: IMP => Xanthosine 5'-phosphate. IMP + NAD+ + H2O <=> Xanthosine 5'-phosphate + NADH + H+ (R01130, EC 1.1.1.205). Catalysed by IMP dehydrogenase: guaB (EUBC25_23380).
Step 2: Xanthosine 5'-phosphate => GMP. ATP + Xanthosine 5'-phosphate + Ammonia <=> AMP + Diphosphate + GMP (R01230, EC 6.3.5.2). Catalysed by GMP synthase (glutamine-hydrolysing): guaA (EUBC25_10230). Alternatively: ATP + Xanthosine 5'-phosphate + L-Glutamine + H2O <=> AMP + Diphosphate + GMP + L-Glutamate (R01231, EC 6.3.5.2). Catalysed by GMP synthase (glutamine-hydrolysing): guaA.
Step 3: GMP <=> GDP. ATP + GMP <=> ADP + GDP (R00332, EC 2.7.4.8). Catalysed by guanylate kinase: gmk (EUBC25_00980).
Step 4: GDP <=> GTP. Reaction R00330. No gene is listed for this step.

## Adenine ribonucleotide degradation, AMP => Urate (module M00958, partly present)
Step 1: AMP => IMP. Reaction R00181. No gene is listed for this step.
Step 2: IMP => Inosine. IMP + H2O <=> Inosine + Orthophosphate (R01126, EC 3.1.3.5). Catalysed by 5'/3'-nucleotidase: EUBC25_10740.
Step 3: From the substrate of step 1: AMP => Adenosine. AMP + H2O <=> Adenosine + Orthophosphate (R00183, EC 3.1.3.5). Catalysed by 5'/3'-nucleotidase: EUBC25_10740.
Step 4: Adenosine => Inosine. Adenosine + H2O <=> Inosine + Ammonia (R01560, EC 3.5.4.4). Catalysed by adenosine deaminase: add (EUBC25_17900); purine-nucleoside/S-methyl-5'-thioadenosine phosphorylase / adenosine deaminase: EUBC25_01340.
Step 5: Inosine <=> Hypoxanthine. Inosine + Orthophosphate <=> Hypoxanthine + alpha-D-Ribose 1-phosphate (R01863, EC 2.4.2.1). Catalysed by purine-nucleoside phosphorylase: deoD (EUBC25_17910); purine-nucleoside/S-methyl-5'-thioadenosine phosphorylase / adenosine deaminase: EUBC25_01340.
Step 6: Hypoxanthine => Xanthine. Reaction R01768 or R01769. No gene is listed for this step.
Step 7: Xanthine => Urate. Reaction R02103 or R02107. No gene is listed for this step.

## Adenine ribonucleotide biosynthesis, IMP => ADP,ATP (module M00049, partly present)
Step 1: IMP => N6-(1,2-Dicarboxyethyl)-AMP. GTP + IMP + L-Aspartate <=> GDP + Orthophosphate + N6-(1,2-Dicarboxyethyl)-AMP (R01135, EC 6.3.4.4). Catalysed by adenylosuccinate synthase: purA (EUBC25_02350).
Step 2: N6-(1,2-Dicarboxyethyl)-AMP => AMP. N6-(1,2-Dicarboxyethyl)-AMP <=> Fumarate + AMP (R01083, EC 4.3.2.2). Catalysed by adenylosuccinate lyase: EUBC25_02120.
Step 3: AMP <=> ADP. ATP + AMP <=> 2 ADP (R00127, EC 2.7.4.3). Catalysed by adenylate kinase: adk (EUBC25_08660).
Step 4: ADP <=> ATP. Reaction R00331. No gene is listed for this step.

## Guanine ribonucleotide degradation, GMP => Urate (module M00959, partly present)
Step 1: GMP => Guanosine. GMP + H2O <=> Guanosine + Orthophosphate (R01227, EC 3.1.3.5). Catalysed by 5'/3'-nucleotidase: EUBC25_10740.
Step 2: Guanosine <=> Guanine. Guanosine + Orthophosphate <=> Guanine + alpha-D-Ribose 1-phosphate (R02147, EC 2.4.2.1). Catalysed by purine-nucleoside phosphorylase: deoD; purine-nucleoside/S-methyl-5'-thioadenosine phosphorylase / adenosine deaminase: EUBC25_01340.
Step 3: Guanine => Xanthine. Reaction R01676. No gene is listed for this step.
Step 4: Xanthine => Urate. Reaction R02103 or R02107. No gene is listed for this step.

## Further reactions
  D-Ribose 5-phosphate => 5-Phospho-alpha-D-ribose 1-diphosphate. ATP + D-Ribose 5-phosphate <=> AMP + 5-Phospho-alpha-D-ribose 1-diphosphate (R01049, EC 2.7.6.1). Catalysed by ribose-phosphate pyrophosphokinase: EUBC25_14950, EUBC25_25270.
  1-(5'-Phosphoribosyl)-5-amino-4-imidazolecarboxamide <=> 5-Amino-4-imidazolecarboxyamide. 1-(5'-Phosphoribosyl)-5-amino-4-imidazolecarboxamide + Diphosphate <=> 5-Amino-4-imidazolecarboxyamide + 5-Phospho-alpha-D-ribose 1-diphosphate (R04378, EC 2.4.2.7). Catalysed by adenine phosphoribosyltransferase: apt (EUBC25_03160).
  Hypoxanthine => IMP. IMP + Diphosphate <=> Hypoxanthine + 5-Phospho-alpha-D-ribose 1-diphosphate (R01132, EC 2.4.2.8). Catalysed by hypoxanthine phosphoribosyltransferase: hpt (EUBC25_15130).
  Adenine <=> Deoxyadenosine. Deoxyadenosine + Orthophosphate <=> Adenine + 2-Deoxy-D-ribose 1-phosphate (R02557, EC 2.4.2.1). Catalysed by purine-nucleoside phosphorylase: deoD.
  dAMP <=> dADP. ATP + dAMP <=> ADP + dADP (R01547, EC 2.7.4.3). Catalysed by adenylate kinase: adk.
  dAMP <=> Deoxyadenosine. dAMP + H2O <=> Deoxyadenosine + Orthophosphate (R02088, EC 3.1.3.5). Catalysed by 5'/3'-nucleotidase: EUBC25_10740.
  Deoxyadenosine => Deoxyinosine. Deoxyadenosine + H2O <=> Deoxyinosine + Ammonia (R02556, EC 3.5.4.4). Catalysed by adenosine deaminase: add.
  Deoxyinosine <=> Hypoxanthine. Deoxyinosine + Orthophosphate <=> Hypoxanthine + 2-Deoxy-D-ribose 1-phosphate (R02748, EC 2.4.2.1). Catalysed by purine-nucleoside phosphorylase: deoD.
  AMP <=> Adenine. AMP + Diphosphate <=> Adenine + 5-Phospho-alpha-D-ribose 1-diphosphate (R00190, EC 2.4.2.7). Catalysed by adenine phosphoribosyltransferase: apt.
  Adenosine <=> Adenine. Adenosine + Orthophosphate <=> Adenine + alpha-D-Ribose 1-phosphate (R01561, EC 2.4.2.1). Catalysed by purine-nucleoside phosphorylase: deoD; purine-nucleoside/S-methyl-5'-thioadenosine phosphorylase / adenosine deaminase: EUBC25_01340.
  Xanthine => Xanthosine 5'-phosphate. Xanthosine 5'-phosphate + Diphosphate <=> Xanthine + 5-Phospho-alpha-D-ribose 1-diphosphate (R02142, EC 2.4.2.22, 2.4.2.8). Catalysed by hypoxanthine phosphoribosyltransferase: hpt; xanthine phosphoribosyltransferase: xpt (EUBC25_07970).
  Xanthosine 5'-phosphate => Xanthosine. Xanthosine 5'-phosphate + H2O <=> Xanthosine + Orthophosphate (R02719, EC 3.1.3.5). Catalysed by 5'/3'-nucleotidase: EUBC25_10740.
  Xanthosine <=> Xanthine. Xanthosine + Orthophosphate <=> Xanthine + alpha-D-Ribose 1-phosphate (R02297, EC 2.4.2.1). Catalysed by purine-nucleoside phosphorylase: deoD.
  Carbamoyl phosphate => HCO3- + Ammonia. ATP + Ammonia + HCO3- <=> ADP + Carbamoyl phosphate + H2O (R00150, EC 2.7.2.2). Catalysed by carbamate kinase: arcC (EUBC25_07710).
  P1,P4-Bis(5'-adenosyl)tetraphosphate => ADP. P1,P4-Bis(5'-adenosyl)tetraphosphate + H2O <=> 2 ADP (R00125, EC 3.6.1.41). Catalysed by bis(5'-nucleosyl)-tetraphosphatase (symmetrical): EUBC25_27550.
  ADP => dADP. dADP + Thioredoxin disulfide + H2O <=> Thioredoxin + ADP (R02017, EC 1.17.4.1). Catalysed by ribonucleoside-diphosphate reductase alpha chain: EUBC25_22340; ribonucleoside-diphosphate reductase beta chain: EUBC25_22360.
  ATP => 3',5'-Cyclic AMP. ATP <=> 3',5'-Cyclic AMP + Diphosphate (R00089, EC 4.6.1.1). Catalysed by adenylate cyclase, class 2: EUBC25_23070.
  3',5'-Cyclic AMP => AMP. 3',5'-Cyclic AMP + H2O <=> AMP (R00191, EC 3.1.4.53). Catalysed by 3',5'-cyclic-AMP phosphodiesterase: EUBC25_22990.
  ATP => dATP. ATP + Formate <=> dATP + CO2 + H2O (R11634, EC 1.1.98.6). Catalysed by ribonucleoside-triphosphate reductase (formate): nrdD (EUBC25_08350), nrdD (EUBC25_24740).
  Guanine => GMP. GMP + Diphosphate <=> Guanine + 5-Phospho-alpha-D-ribose 1-diphosphate (R01229, EC 2.4.2.22, 2.4.2.8). Catalysed by hypoxanthine phosphoribosyltransferase: hpt; xanthine phosphoribosyltransferase: xpt.
  GDP => dGDP. dGDP + Thioredoxin disulfide + H2O <=> GDP + Thioredoxin (R02019, EC 1.17.4.1). Catalysed by ribonucleoside-diphosphate reductase alpha chain: EUBC25_22340; ribonucleoside-diphosphate reductase beta chain: EUBC25_22360.
  dGTP => dGMP. dGTP + H2O <=> dGMP + Diphosphate (R01855, EC 3.6.1.-). Catalysed by XTP/dITP diphosphohydrolase: EUBC25_17040.
  dGMP <=> Deoxyguanosine. dGMP + H2O <=> Deoxyguanosine + Orthophosphate (R01968, EC 3.1.3.5). Catalysed by 5'/3'-nucleotidase: EUBC25_10740.
  dGMP <=> dGDP. ATP + dGMP <=> ADP + dGDP (R02090, EC 2.7.4.8). Catalysed by guanylate kinase: gmk.
  N6-Succino-2-amino-2'-deoxyadenylate => dZMP. N6-Succino-2-amino-2'-deoxyadenylate <=> dZMP + Fumarate (R12851, EC 4.3.2.2). Catalysed by adenylosuccinate lyase: EUBC25_02120.
  dZMP => dZDP. dZMP + ATP <=> dZDP + ADP (R12852, EC 2.7.4.8). Catalysed by guanylate kinase: gmk.
  Deoxyguanosine <=> Guanine. Deoxyguanosine + Orthophosphate <=> Guanine + 2-Deoxy-D-ribose 1-phosphate (R01969, EC 2.4.2.1). Catalysed by purine-nucleoside phosphorylase: deoD.
  dGTP => Deoxyguanosine. dGTP + H2O <=> Deoxyguanosine + Triphosphate (R01856, EC 3.1.5.1). Catalysed by dGTPase: EUBC25_12610, EUBC25_25090.
  GTP => Guanosine 3'-diphosphate 5'-triphosphate. ATP + GTP <=> AMP + Guanosine 3'-diphosphate 5'-triphosphate (R00429, EC 2.7.6.5). Catalysed by GTP diphosphokinase / guanosine-3',5'-bis(diphosphate) 3'-diphosphatase: relA (EUBC25_03150); GTP pyrophosphokinase: EUBC25_07250.
  Guanosine 3',5'-bis(diphosphate) <=> GDP. Guanosine 3',5'-bis(diphosphate) + H2O <=> GDP + Diphosphate (R00336, EC 3.1.7.2). Catalysed by GTP diphosphokinase / guanosine-3',5'-bis(diphosphate) 3'-diphosphatase: relA.
  GTP => 3',5'-Cyclic GMP. GTP <=> 3',5'-Cyclic GMP + Diphosphate (R00434, EC 4.6.1.1). Catalysed by adenylate cyclase, class 2: EUBC25_23070.
  GTP => dGTP. GTP + Formate <=> dGTP + CO2 + H2O (R11633, EC 1.1.98.6). Catalysed by ribonucleoside-triphosphate reductase (formate): nrdD.
  ITP => IMP. ITP + H2O <=> IMP + Diphosphate (R00720, EC 3.6.1.66). Catalysed by XTP/dITP diphosphohydrolase: EUBC25_17040.
  ADP-ribose => D-Ribose 5-phosphate. ADP-ribose + H2O <=> AMP + D-Ribose 5-phosphate (R01054, EC 3.6.1.13, 3.6.1.-). Catalysed by ADP-ribose diphosphatase: EUBC25_25530.
  alpha-D-Ribose 1-phosphate <=> D-Ribose 5-phosphate (R01057, EC 5.4.2.2, 5.4.2.7). Catalysed by phosphoglucomutase: EUBC25_15060; phosphopentomutase: EUBC25_00400.
  XTP => Xanthosine 5'-phosphate. XTP + H2O <=> Xanthosine 5'-phosphate + Diphosphate (R02720, EC 3.6.1.66). Catalysed by XTP/dITP diphosphohydrolase: EUBC25_17040.
  dITP => 2'-Deoxyinosine 5'-phosphate. dITP + H2O <=> 2'-Deoxyinosine 5'-phosphate + Diphosphate (R03531, EC 3.6.1.66). Catalysed by XTP/dITP diphosphohydrolase: EUBC25_17040.
  3'-AMP => Adenosine. 3'-AMP + H2O <=> Adenosine + Orthophosphate (R01562, EC 3.1.3.6). Catalysed by 5'/3'-nucleotidase: EUBC25_10740.
  Guanosine 3'-phosphate => Guanosine. Guanosine 3'-phosphate + H2O <=> Guanosine + Orthophosphate (R02148, EC 3.1.3.6). Catalysed by 5'/3'-nucleotidase: EUBC25_10740.

## Modules complete in this genome
  PRPP biosynthesis, ribose-5P => PRPP (M00005)
